A KEGG organism pathway
Organism: Asticcacaulis sp. ZE23SCel15 (Prokaryotes > Bacteria > Alphaproteobacteria > Asticcacaulis)
The steps and any description are KEGG's general ones. This genome's genes are matched to them by orthology.

Reactions
  dTDP-glucose => dTDP-4-oxo-6-deoxy-D-glucose. dTDP-glucose <=> dTDP-4-oxo-6-deoxy-D-glucose + H2O (R06513, EC 4.2.1.46). Catalysed by dTDP-glucose 4,6-dehydratase: rfbB (Q1W73_06120).
  (S)-4-Hydroxymandelate => 4-Hydroxyphenylglyoxylate. (S)-4-Hydroxymandelate + Oxygen <=> 4-Hydroxyphenylglyoxylate + Hydrogen peroxide (R06633, EC 1.1.3.46). Catalysed by 4-hydroxymandelate oxidase: Q1W73_06715.

This pathway is Biosynthesis of vancomycin group antibiotics - Asticcacaulis sp. ZE23SCel15.
KEGG pathway asti01055
Class: Metabolism > Metabolism of terpenoids and polyketides
